Glyoxylate cycle in Nocardioides turkmenicus

Class: Carbohydrate metabolism. Proteins placed by automatic annotation (unreviewed entries).

Sub-pathway: (S)-malate from isocitrate
Step 2 of 2: malate synthase (EC 2.3.3.9). Genes: aceB (G5C66_20955, A0A6M1R4K2)
  glyoxylate + acetyl-CoA + H2O = (S)-malate + CoA + H(+) [RHEA:18181]
